Organism: Lolium perenne
Source: MapMan bin assignment (PLAZA 5.0)

Subgroup 1 (1):
V3.Lp_chr4_0G11132

Subgroup 2 (7):
V3.Lp_chr2_0G23838, V3.Lp_chr5_0G14962, V3.Lp_chr6_0G8362, V3.Lp_chr7_0.1G8528, V3.Lp_chr3_0G10398, V3.Lp_chr7_0.1G2906, V3.Lp_chr3_0G10400

MapMan bin: Multi-process regulation > phosphatidylinositol and inositol phosphate system > biosynthesis > phosphatidylinositol kinase activities > phosphatidylinositol 4-kinase activities
Identifier: 27.5.1.4.2
Parent bin: Multi-process regulation > phosphatidylinositol and inositol phosphate system > biosynthesis > phosphatidylinositol kinase activities
Child terms with annotated genes: Multi-process regulation > phosphatidylinositol and inositol phosphate system > biosynthesis > phosphatidylinositol kinase activities > phosphatidylinositol 4-kinase activities > phosphatidylinositol 4-kinase (PI4K-beta) (1); Multi-process regulation > phosphatidylinositol and inositol phosphate system > biosynthesis > phosphatidylinositol kinase activities > phosphatidylinositol 4-kinase activities > phosphatidylinositol 4-kinase (PI4K-gamma) (7)
